L-valine biosynthesis in Phaeobacter porticola

Class: Amino-acid biosynthesis. Proteins placed by automatic annotation (unreviewed entries).

Sub-pathway: L-valine from pyruvate
Step 1 of 4: acetolactate synthase (EC 2.2.1.6). Genes: ilvH (PhaeoP97_02023, A0A1L3I5N7), ilvI2 (PhaeoP97_02022, A0A1L3I5Q3)
  2 pyruvate + H(+) = (2S)-2-acetolactate + CO2 [RHEA:25249]
Step 2 of 4: ketol-acid reductoisomerase (NADP(+)) (EC 1.1.1.86); ketol-acid reductoisomerase [NAD(P)(+)] (EC 1.1.1.383). Genes: ilvC (PhaeoP97_02695, A0A1L3I7U9)
  (2R)-2,3-dihydroxy-3-methylbutanoate + NADP(+) = (2S)-2-acetolactate + NADPH + H(+) [RHEA:22068]
  (2R,3R)-2,3-dihydroxy-3-methylpentanoate + NADP(+) = (S)-2-ethyl-2-hydroxy-3-oxobutanoate + NADPH + H(+) [RHEA:13493]
Step 3 of 4: dihydroxy-acid dehydratase (EC 4.2.1.9). Genes: livD (PhaeoP97_00557, A0A1L3I1K9)
  (2R)-2,3-dihydroxy-3-methylbutanoate = 3-methyl-2-oxobutanoate + H2O [RHEA:24809]
  (2R,3R)-2,3-dihydroxy-3-methylpentanoate = (S)-3-methyl-2-oxopentanoate + H2O [RHEA:27694]
Step 4 of 4: branched-chain-amino-acid transaminase (EC 2.6.1.42). Genes: ilvE (PhaeoP97_03312, A0A1L3I973)
  L-valine + 2-oxoglutarate = 3-methyl-2-oxobutanoate + L-glutamate [RHEA:24813]
  L-leucine + 2-oxoglutarate = 4-methyl-2-oxopentanoate + L-glutamate [RHEA:18321]
  L-isoleucine + 2-oxoglutarate = (S)-3-methyl-2-oxopentanoate + L-glutamate [RHEA:24801]
